Malonyl-CoA biosynthesis in Malurus cyaneus samueli

Class: Lipid metabolism. Proteins placed by automatic annotation (unreviewed entries).

Other members. Genes: ENSMCSG00000011384.1 (A0A8C5X7D7)
